Organism: Planotetraspora thailandica. Proteins placed by automatic annotation (unreviewed entries).

Sub-pathway: UDP-N-acetyl-alpha-D-glucosamine from N-acetyl-alpha-D-glucosamine 1-phosphate
Step 1 of 1: UDP-N-acetylglucosamine diphosphorylase (EC 2.7.7.23); glucosamine-1-phosphate N-acetyltransferase (EC 2.3.1.157). Genes: glmU (Pth03_12890, A0A8J3UYC0)
  N-acetyl-alpha-D-glucosamine 1-phosphate + UTP + H(+) = UDP-N-acetyl-alpha-D-glucosamine + diphosphate [RHEA:13509]
  alpha-D-glucosamine 1-phosphate + acetyl-CoA = N-acetyl-alpha-D-glucosamine 1-phosphate + CoA + H(+) [RHEA:13725]

Pathway: UDP-N-acetyl-alpha-D-glucosamine biosynthesis (nucleotide-sugar biosynthesis) in Planotetraspora thailandica.
